D-alanine biosynthesis in Caryophanon tenue

Class: Amino-acid biosynthesis. Proteins placed by automatic annotation (unreviewed entries).

Sub-pathway: D-alanine from L-alanine
Step 1 of 1: alanine racemase (EC 5.1.1.1). Genes: A6M13_15030 (A0A1C0YBD9)
  L-alanine = D-alanine [RHEA:20249]
